Aminoacyl-tRNA biosynthesis - Mycoplasmopsis felis
KEGG pathway mfel00970
Organism: Mycoplasmopsis felis (Prokaryotes > Bacteria > Mycoplasmatota > Mycoplasmopsis)
Derived from the reference map by orthology, which does not show that the pathway is active here.
Class: Genetic Information Processing > Translation

[Reactions]
* L-Tyrosine => L-Tyrosyl-tRNA(Tyr). ATP + L-Tyrosine + tRNA(Tyr) <=> AMP + Diphosphate + L-Tyrosyl-tRNA(Tyr) (R02918, EC 6.1.1.1). Catalysed by tyrosyl-tRNA synthetase: tyrS (JPM2_6410).
* L-Alanine => L-Alanyl-tRNA. ATP + L-Alanine + tRNA(Ala) <=> AMP + Diphosphate + L-Alanyl-tRNA (R03038, EC 6.1.1.7). Catalysed by alanyl-tRNA synthetase: alaS (JPM2_0060).
* L-Arginine => L-Arginyl-tRNA(Arg). ATP + L-Arginine + tRNA(Arg) <=> AMP + Diphosphate + L-Arginyl-tRNA(Arg) (R03646, EC 6.1.1.19). Catalysed by arginyl-tRNA synthetase: argS (JPM2_2350).
* L-Asparagine => L-Asparaginyl-tRNA(Asn). ATP + L-Asparagine + tRNA(Asn) <=> AMP + Diphosphate + L-Asparaginyl-tRNA(Asn) (R03648, EC 6.1.1.22). Catalysed by asparaginyl-tRNA synthetase: asnS (JPM2_0860), JPM2_6780.
* L-Asparaginyl-tRNA(Asn) => L-Aspartyl-tRNA(Asn). L-Asparaginyl-tRNA(Asn) + L-Glutamate + Orthophosphate + ADP <=> L-Aspartyl-tRNA(Asn) + L-Glutamine + ATP + H2O (R04212, EC 6.3.5.6). Catalysed by aspartyl-tRNA(Asn)/glutamyl-tRNA(Gln) amidotransferase subunit A: gatA (JPM2_2780); aspartyl-tRNA(Asn)/glutamyl-tRNA(Gln) amidotransferase subunit B: gatB (JPM2_2790); aspartyl-tRNA(Asn)/glutamyl-tRNA(Gln) amidotransferase subunit C: JPM2_2770.
* L-Cysteine => L-Cysteinyl-tRNA(Cys). ATP + L-Cysteine + tRNA(Cys) <=> AMP + Diphosphate + L-Cysteinyl-tRNA(Cys) (R03650, EC 6.1.1.16). Catalysed by cysteinyl-tRNA synthetase: cysS (JPM2_4550).
* L-Glutamate => L-Glutamyl-tRNA(Gln). ATP + L-Glutamate + tRNA(Gln) <=> AMP + Diphosphate + L-Glutamyl-tRNA(Gln) (R03651, EC 6.1.1.24). Catalysed by nondiscriminating glutamyl-tRNA synthetase: gltX (JPM2_3300).
* Glutaminyl-tRNA => L-Glutamyl-tRNA(Gln). Glutaminyl-tRNA + L-Glutamate + Orthophosphate + ADP <=> L-Glutamyl-tRNA(Gln) + L-Glutamine + ATP + H2O (R03905, EC 6.3.5.7). Catalysed by aspartyl-tRNA(Asn)/glutamyl-tRNA(Gln) amidotransferase subunit A: gatA; aspartyl-tRNA(Asn)/glutamyl-tRNA(Gln) amidotransferase subunit B: gatB; aspartyl-tRNA(Asn)/glutamyl-tRNA(Gln) amidotransferase subunit C: JPM2_2770.
* Glycine => Glycyl-tRNA(Gly). ATP + Glycine + tRNA(Gly) <=> AMP + Diphosphate + Glycyl-tRNA(Gly) (R03654, EC 6.1.1.14). Catalysed by glycyl-tRNA synthetase: glyQS (JPM2_0520).
* L-Histidine => L-Histidyl-tRNA(His). ATP + L-Histidine + tRNA(His) <=> AMP + Diphosphate + L-Histidyl-tRNA(His) (R03655, EC 6.1.1.21). Catalysed by histidyl-tRNA synthetase: hisS (JPM2_1240).
* L-Isoleucine => L-Isoleucyl-tRNA(Ile). ATP + L-Isoleucine + tRNA(Ile) <=> AMP + Diphosphate + L-Isoleucyl-tRNA(Ile) (R03656, EC 6.1.1.5). Catalysed by isoleucyl-tRNA synthetase: ileS (JPM2_1610).
* L-Leucine => L-Leucyl-tRNA. ATP + L-Leucine + tRNA(Leu) <=> AMP + Diphosphate + L-Leucyl-tRNA (R03657, EC 6.1.1.4). Catalysed by leucyl-tRNA synthetase: leuS (JPM2_0160).
* L-Lysine => L-Lysyl-tRNA. ATP + L-Lysine + tRNA(Lys) <=> AMP + Diphosphate + L-Lysyl-tRNA (R03658, EC 6.1.1.6). Catalysed by lysyl-tRNA synthetase, class II: lysS (JPM2_6590).
* L-Methionine => L-Methionyl-tRNA. ATP + L-Methionine + tRNA(Met) <=> AMP + Diphosphate + L-Methionyl-tRNA (R03659, EC 6.1.1.10). Catalysed by methionyl-tRNA synthetase: metS (JPM2_3990).
* L-Methionyl-tRNA + 10-Formyltetrahydrofolate <=> Tetrahydrofolate + N-Formylmethionyl-tRNA (R03940, EC 2.1.2.9). Catalysed by methionyl-tRNA formyltransferase: fmt (JPM2_4370).
* L-Phenylalanine => L-Phenylalanyl-tRNA(Phe). ATP + L-Phenylalanine + tRNA(Phe) <=> AMP + Diphosphate + L-Phenylalanyl-tRNA(Phe) (R03660, EC 6.1.1.20). Catalysed by phenylalanyl-tRNA synthetase alpha chain: pheS (JPM2_2540); phenylalanyl-tRNA synthetase beta chain: pheT (JPM2_2560).
* L-Proline => L-Prolyl-tRNA(Pro). ATP + L-Proline + tRNA(Pro) <=> AMP + Diphosphate + L-Prolyl-tRNA(Pro) (R03661, EC 6.1.1.15). Catalysed by prolyl-tRNA synthetase: proS (JPM2_6800).
* L-Serine => L-Seryl-tRNA(Ser). ATP + L-Serine + tRNA(Ser) <=> AMP + Diphosphate + L-Seryl-tRNA(Ser) (R03662, EC 6.1.1.11). Catalysed by seryl-tRNA synthetase: serS (JPM2_1510).
* L-Threonine => L-Threonyl-tRNA(Thr). ATP + L-Threonine + tRNA(Thr) <=> AMP + Diphosphate + L-Threonyl-tRNA(Thr) (R03663, EC 6.1.1.3). Catalysed by threonyl-tRNA synthetase: thrS (JPM2_5810).
* L-Tryptophan => L-Tryptophanyl-tRNA(Trp). ATP + L-Tryptophan + tRNA(Trp) <=> AMP + Diphosphate + L-Tryptophanyl-tRNA(Trp) (R03664, EC 6.1.1.2). Catalysed by tryptophanyl-tRNA synthetase: trpS (JPM2_5800).
* L-Valine => L-Valyl-tRNA(Val). ATP + L-Valine + tRNA(Val) <=> AMP + Diphosphate + L-Valyl-tRNA(Val) (R03665, EC 6.1.1.9). Catalysed by valyl-tRNA synthetase: valS (JPM2_2040).
* L-Aspartate => L-Aspartyl-tRNA(Asp). tRNA(Asp) + L-Aspartate + ATP <=> L-Aspartyl-tRNA(Asp) + Diphosphate + AMP (R05577, EC 6.1.1.12). Catalysed by aspartyl-tRNA synthetase: aspS (JPM2_1250).
* L-Glutamate => L-Glutamyl-tRNA(Glu). tRNA(Glu) + L-Glutamate + ATP <=> L-Glutamyl-tRNA(Glu) + Diphosphate + AMP (R05578, EC 6.1.1.24). Catalysed by nondiscriminating glutamyl-tRNA synthetase: gltX.
* L-Serine => L-Seryl-tRNA(Sec). ATP + L-Serine + tRNA(Sec) <=> AMP + Diphosphate + L-Seryl-tRNA(Sec) (R08218, EC 6.1.1.11). Catalysed by seryl-tRNA synthetase: serS.

[Other genes on the map]
* JPM2_t0130: tRNA-Met [K14230]
* JPM2_t0120: tRNA-Ser [K14233]
* JPM2_t0270: tRNA-Thr [K14234]
